# Vitamin B6 metabolism - Psychromicrobium lacuslunae
KEGG pathway ari00750
Organism: Psychromicrobium lacuslunae (Prokaryotes > Bacteria > Actinomycetota > Psychromicrobium)
The steps and any description are KEGG's general ones. This genome's genes are matched to them by orthology.
Class: Metabolism > Metabolism of cofactors and vitamins

Reactions
* 2-Oxo-3-hydroxy-4-phosphobutanoate <=> O-Phospho-4-hydroxy-L-threonine. O-Phospho-4-hydroxy-L-threonine + 2-Oxoglutarate <=> 2-Oxo-3-hydroxy-4-phosphobutanoate + L-Glutamate (R05085, EC 2.6.1.52). Catalysed by phosphoserine aminotransferase: UM93_16330.
* D-Ribose 5-phosphate + D-Glyceraldehyde 3-phosphate + L-Glutamine => Pyridoxal phosphate. D-Ribose 5-phosphate + D-Glyceraldehyde 3-phosphate + L-Glutamine <=> Pyridoxal phosphate + L-Glutamate + 3 H2O + Orthophosphate (R10089, EC 4.3.3.6). Catalysed by pyridoxal 5'-phosphate synthase pdxS subunit: UM93_04490; pyridoxal 5'-phosphate synthase pdxT subunit: UM93_04520.
* O-Phospho-4-hydroxy-L-threonine => 4-Hydroxy-L-threonine. O-Phospho-4-hydroxy-L-threonine + H2O <=> 4-Hydroxy-L-threonine + Orthophosphate (R05086, EC 4.2.3.1). Catalysed by threonine synthase: UM93_07215.
* Pyridoxal => Pyridoxal phosphate. ATP + Pyridoxal <=> ADP + Pyridoxal phosphate (R00174, EC 2.7.1.35). Catalysed by pyridoxine kinase: UM93_08700.
* Pyridoxine => Pyridoxine phosphate. ATP + Pyridoxine <=> ADP + Pyridoxine phosphate (R01909, EC 2.7.1.35). Catalysed by pyridoxine kinase: UM93_08700.
* Pyridoxamine => Pyridoxamine phosphate. ATP + Pyridoxamine <=> ADP + Pyridoxamine phosphate (R02493, EC 2.7.1.35). Catalysed by pyridoxine kinase: UM93_08700.

Modules complete in this genome
* Pyridoxal phosphate biosynthesis, R5P + glyceraldehyde-3P + glutamine => pyridoxal-P (M00916)
